Organism: Vidua macroura. Proteins placed by automatic annotation (unreviewed entries).

Member: aldose 1-epimerase (EC 5.1.3.3). Genes: Galm (VIDMAC_R04878, A0A852E1M0)
  alpha-D-glucose = beta-D-glucose [RHEA:10264]
  alpha-D-galactose = beta-D-galactose [RHEA:28675]
Member: UDP-glucose--hexose-1-phosphate uridylyltransferase (EC 2.7.7.12). Genes: Galt (VIDMAC_R13832, A0A852E786)
  alpha-D-galactose 1-phosphate + UDP-alpha-D-glucose = alpha-D-glucose 1-phosphate + UDP-alpha-D-galactose [RHEA:13989]
Member: UDP-glucose 4-epimerase (EC 5.1.3.2); UDP-N-acetylglucosamine 4-epimerase (EC 5.1.3.7). Genes: Gale (VIDMAC_R06113, A0A852EQ26)
  UDP-alpha-D-glucose = UDP-alpha-D-galactose [RHEA:22168]
  UDP-N-acetyl-alpha-D-glucosamine = UDP-N-acetyl-alpha-D-galactosamine [RHEA:20517]

Pathway: galactose metabolism (carbohydrate metabolism) in Vidua macroura.
